L-lysine biosynthesis via DAP pathway in Paenarthrobacter nitroguajacolicus

Class: Amino-acid biosynthesis. Proteins placed by automatic annotation (unreviewed entries).

Sub-pathway: (S)-tetrahydrodipicolinate from L-aspartate
Step 1 of 4: aspartate kinase (EC 2.7.2.4). Genes: FQP90_11070 (A0A558H0W2)
  L-aspartate + ATP = 4-phospho-L-aspartate + ADP [RHEA:23776]
Step 2 of 4: aspartate-semialdehyde dehydrogenase (EC 1.2.1.11). Genes: asd (FQP90_05195, A0A558H8Z7)
  L-aspartate 4-semialdehyde + phosphate + NADP(+) = 4-phospho-L-aspartate + NADPH + H(+) [RHEA:24284]
Step 3 of 4: 4-hydroxy-tetrahydrodipicolinate synthase (EC 4.3.3.7). Genes: dapA (FQP90_21465, A0A558GNA9), dapA (FQP90_16665, A0A558GU49)
  L-aspartate 4-semialdehyde + pyruvate = (2S,4S)-4-hydroxy-2,3,4,5-tetrahydrodipicolinate + H2O + H(+) [RHEA:34171]
Step 4 of 4: 4-hydroxy-tetrahydrodipicolinate reductase (EC 1.17.1.8). Genes: dapB (FQP90_16690, A0A558GU80)
  (S)-2,3,4,5-tetrahydrodipicolinate + NADP(+) + H2O = (2S,4S)-4-hydroxy-2,3,4,5-tetrahydrodipicolinate + NADPH + H(+) [RHEA:35331]
  (S)-2,3,4,5-tetrahydrodipicolinate + NAD(+) + H2O = (2S,4S)-4-hydroxy-2,3,4,5-tetrahydrodipicolinate + NADH + H(+) [RHEA:35323]

Sub-pathway: LL-2,6-diaminopimelate from (S)-tetrahydrodipicolinate (succinylase route)
Step 1 of 3: 2,3,4,5-tetrahydropyridine-2,6-dicarboxylate N-succinyltransferase (EC 2.3.1.117). Genes: dapD (FQP90_04170, A0A558H8I1)
  (S)-2,3,4,5-tetrahydrodipicolinate + succinyl-CoA + H2O = (S)-2-succinylamino-6-oxoheptanedioate + CoA [RHEA:17325]

Sub-pathway: DL-2,6-diaminopimelate from LL-2,6-diaminopimelate
Step 1 of 1: diaminopimelate epimerase (EC 5.1.1.7). Genes: dapF (FQP90_16605, A0A558GU96)
  (2S,6S)-2,6-diaminopimelate = meso-2,6-diaminopimelate [RHEA:15393]

Sub-pathway: L-lysine from DL-2,6-diaminopimelate
Step 1 of 1: diaminopimelate decarboxylase (EC 4.1.1.20). Genes: lysA (FQP90_10180, A0A558H2J1)
  meso-2,6-diaminopimelate + H(+) = L-lysine + CO2 [RHEA:15101]
